Organism: Thermanaeromonas toyohensis ToBE. Proteins placed by automatic annotation (unreviewed entries).

Sub-pathway: (S)-lactate from pyruvate
Step 1 of 1: L-lactate dehydrogenase (EC 1.1.1.27). Genes: ldh (SAMN00808754_2745, A0A1W1W0H5)
  (S)-lactate + NAD(+) = pyruvate + NADH + H(+) [RHEA:23444]

Pathway: pyruvate fermentation to lactate (fermentation) in Thermanaeromonas toyohensis ToBE.
